Organism: Eucalyptus grandis
Source: MapMan bin assignment (PLAZA 5.0)

Genes assigned to this bin (1):
- Eucgr.E00626

MapMan bin: Nucleotide metabolism > purines > GMP biosynthesis > GMP synthetase (GMPS)
Identifier: 6.1.2.3
Parent bin: Nucleotide metabolism > purines > GMP biosynthesis
